A KEGG organism pathway
Organism: Cyprinodon tularosa (White Sands pupfish) (Eukaryotes > Animals > Fishes > other Teleostei)
Projected from a reference pathway through KEGG orthologs, so not all of it need apply to this organism.

Reactions:
* Phenylpyruvate <=> L-Phenylalanine. L-Phenylalanine + 2-Oxoglutarate <=> Phenylpyruvate + L-Glutamate (R00694, EC 2.6.1.1, 2.6.1.5). Catalysed by tyrosine aminotransferase: tat (119789188); aspartate aminotransferase, cytoplasmic: 119773780, got1 (119790716); aspartate aminotransferase, mitochondrial: got2b (119798956).
* 3-(4-Hydroxyphenyl)pyruvate <=> L-Tyrosine. L-Tyrosine + 2-Oxoglutarate <=> 3-(4-Hydroxyphenyl)pyruvate + L-Glutamate (R00734, EC 2.6.1.1, 2.6.1.5). Catalysed by tyrosine aminotransferase: tat; aspartate aminotransferase, cytoplasmic: 119773780, got1; aspartate aminotransferase, mitochondrial: got2b.
* L-Phenylalanine => Phenylpyruvate. L-Phenylalanine + H2O + Oxygen <=> Phenylpyruvate + Ammonia + Hydrogen peroxide (R00689, EC 1.4.3.2). Catalysed by L-amino-acid oxidase: 119777187, 119777189, 119777195, il4i1 (119791854).
* L-Phenylalanine => L-Tyrosine. Tetrahydrobiopterin + L-Phenylalanine + Oxygen <=> Dihydrobiopterin + L-Tyrosine + H2O (R01795, EC 1.14.16.1). Catalysed by phenylalanine-4-hydroxylase: pah (119781052).
* L-Tyrosine => 3-(4-Hydroxyphenyl)pyruvate. L-Tyrosine + H2O + Oxygen <=> 3-(4-Hydroxyphenyl)pyruvate + Ammonia + Hydrogen peroxide (R00729, EC 1.4.3.2). Catalysed by L-amino-acid oxidase: 119777187, 119777189, 119777195, il4i1.

Name of this pathway: Phenylalanine, tyrosine and tryptophan biosynthesis - Cyprinodon tularosa (White Sands pupfish)
KEGG pathway ctul00400
Class: Metabolism > Amino acid metabolism
